Organism: Homo sapiens
Category: Metabolite Pathway / Metabolic

Reactions among these elements:
1. Acetyl-CoA + L-Carnitine <=> L-Acetylcarnitine + Coenzyme A; catalysed by Carnitine O-acetyltransferase (CRAT)
2. L-Acetylcarnitine + L-Carnitine => Acetyl-CoA + Coenzyme A; catalysed by Carnitine O-acetyltransferase (CRAT)
3. Acetyl-CoA => Malonyl-CoA; catalysed by Acetyl-CoA carboxylase 1 (ACACA)

Proteins:
Carnitine O-palmitoyltransferase 1, liver isoform (CPT1A, P50416); Long-chain fatty acid transport protein 1 (SLC27A1, Q6PCB7); Mitochondrial carnitine/acylcarnitine carrier protein (SLC25A20, O43772); Long-chain-fatty-acid--CoA ligase 1 (ACSL1, P33121); Acetyl-CoA carboxylase 1 (ACACA, Q13085); Malonyl-CoA decarboxylase, mitochondrial (MLYCD, O95822); Carnitine O-palmitoyltransferase 2, mitochondrial (CPT2, P23786); Carnitine O-acetyltransferase (CRAT, P43155)

Compounds and other labels in the diagram:
Acetyl-CoA; Biotin; Fatty Acids; L-Acetylcarnitine; L-Carnitine; Magnesium; Malonyl-CoA; Manganese

References:
PMID 1607358, PMID 8584017, PMID 14702039, PMID 12189492, PMID 7892212, PMID 15489334, PMID 7732023, PMID 12810950, PMID 15333468, PMID 10417274, PMID 10455107, PMID 9869665, PMID 9600456

Pathway: Acylcarnitine 3-[(2-oxoacetyl)oxy]-4-(trimethylazaniumyl)butanoate (SMP0124457, PW125913)